Lipoate biosynthesis in Mariniplasma anaerobium Mahy22

Genome GCF_016865445.1 (Mycoplasmota); 1 of 3 orthologous groups present.

- LplA, Lipoate-protein ligase A (COG0095; EC 6.3.1.20): MPAN_RS03660 (WP_176238662.1, 330 aa)
  L-lysyl-[lipoyl-carrier protein] + (R)-lipoate + ATP = N(6)-[(R)-lipoyl]-L-lysyl-[lipoyl-carrier protein] + AMP + diphosphate + H(+)
Not found in this genome: LipA (COG0320), LipB (COG0321)
